Clusters of the STRING functional association network
Organism: Paraburkholderia tropica

Ethanolamine ammonia-lyase activity, and Acyltransferase family: SEJ59387.1, SEJ59405.1, SEJ59422.1, SEJ59441.1, SEJ59458.1
Mixed, incl. HIT-like superfamily, and Suppression of phagosomal maturation: SEJ39738.1, SEJ39785.1, SEK14672.1, SEK14673.1, SEK14675.1
Mixed, incl. Ysc84 actin-binding domain, and Protein of unknown function (DUF1328): SEI87550.1, SEJ23244.1, SEJ39695.1, SEJ46022.1, SEJ53051.1, SEJ59707.1, SEJ59759.1, SEJ61332.1, SEJ67487.1, SEJ71204.1, SEJ79066.1, SEJ74986.1, SEJ84292.1, SEJ84305.1, SEJ84321.1, SEJ83357.1, SEJ83371.1, SEJ83385.1, SEJ83400.1, SEJ90505.1, SEJ91245.1, SEJ88732.1, SEJ91615.1, SEJ88801.1, SEJ88816.1, SEK04760.1, SEK04781.1, SEK04231.1, SEK04522.1, SEK09208.1, SEK09213.1, SEK12645.1, SEK13989.1, SEK13950.1, SEK15598.1
Mixed, incl. Protein of unknown function (DUF1328), and BON domain: SEI87550.1, SEJ23244.1, SEJ39695.1, SEJ46022.1, SEJ53051.1, SEJ59707.1, SEJ59759.1, SEJ61332.1, SEJ67487.1, SEJ71204.1, SEJ79066.1, SEJ74986.1, SEJ84292.1, SEJ84305.1, SEJ84321.1, SEJ90505.1, SEJ88732.1, SEJ91615.1, SEJ88801.1, SEJ88816.1, SEK04760.1, SEK04781.1, SEK04231.1, SEK04522.1, SEK09208.1, SEK09213.1, SEK12645.1, SEK13989.1, SEK13950.1, SEK15598.1
Mixed, incl. Protein of unknown function (DUF1328), and BON domain: SEI87550.1, SEJ39695.1, SEJ46022.1, SEJ53051.1, SEJ59707.1, SEJ59759.1, SEJ61332.1, SEJ67487.1, SEJ71204.1, SEJ79066.1, SEJ74986.1, SEJ90505.1, SEJ88732.1, SEJ88801.1, SEJ88816.1, SEK04760.1, SEK04781.1, SEK04231.1, SEK04522.1, SEK09208.1, SEK09213.1, SEK12645.1, SEK13989.1, SEK13950.1, SEK15598.1
Mixed, incl. Protein of unknown function (DUF1328), and BON domain: SEI87550.1, SEJ39695.1, SEJ53051.1, SEJ61332.1, SEJ67487.1, SEJ71204.1, SEJ74986.1, SEJ90505.1, SEJ88801.1, SEK04781.1, SEK04231.1, SEK04522.1, SEK12645.1, SEK13989.1, SEK13950.1
Protein of unknown function (DUF1328), and CsbD-like: SEJ39695.1, SEJ53051.1, SEJ61332.1, SEJ74986.1, SEJ88801.1, SEK04781.1, SEK04231.1, SEK04522.1, SEK13989.1, SEK13950.1
Protein of unknown function (DUF1328), and CsbD-like: SEJ39695.1, SEJ61332.1, SEJ74986.1, SEJ88801.1, SEK04231.1
Ferritin-like diiron domain, and Haem oxygenase-like, multi-helical: SEJ59759.1, SEJ88816.1, SEK04760.1, SEK09208.1, SEK09213.1
Mixed, incl. AsmA-like C-terminal region, and Phosphate ion transmembrane transport: SEJ23244.1, SEJ84292.1, SEJ84305.1, SEJ84321.1, SEJ91615.1
Mixed, incl. YCII-related, and Ysc84 actin-binding domain: SEJ83357.1, SEJ83371.1, SEJ83385.1, SEJ83400.1, SEJ91245.1
Mixed, incl. OsmC/Ohr family, and NADPH dehydrogenase (quinone) activity: SEJ06502.1, SEJ36136.1, SEJ45754.1, SEJ60762.1, SEJ68459.1, SEJ68475.1, SEJ68493.1, SEJ68509.1, SEJ68529.1, SEJ85219.1, SEJ82895.1, SEJ82907.1, SEJ82924.1, SEK05080.1, SEK08349.1, SEK08354.1, SEK08358.1, SEK12648.1, SEK12651.1, SEK12653.1, SEK13546.1, SEK14156.1, SEK14157.1, SEK14158.1, SEK14170.1, SEK14172.1, SEK14178.1, SEK14623.1
Mixed, incl. NADPH dehydrogenase (quinone) activity, and OsmC/Ohr family: SEJ06502.1, SEJ36136.1, SEJ45754.1, SEJ60762.1, SEJ85219.1, SEJ82895.1, SEJ82907.1, SEJ82924.1, SEK05080.1, SEK08349.1, SEK08354.1, SEK08358.1, SEK13546.1, SEK14156.1, SEK14157.1, SEK14158.1, SEK14170.1, SEK14172.1, SEK14178.1, SEK14623.1
Mixed, incl. DNA-binding protein Dps, and DUF883, N-terminal domain: SEJ06502.1, SEJ45754.1, SEJ60762.1, SEJ85219.1, SEJ82895.1, SEJ82907.1, SEJ82924.1, SEK05080.1, SEK08349.1, SEK08354.1, SEK13546.1, SEK14178.1, SEK14623.1
DNA-binding protein Dps, and Flavodoxin/nitric oxide synthase: SEJ06502.1, SEJ45754.1, SEJ60762.1, SEK14178.1, SEK14623.1
Mixed, incl. Putative Actinobacterial Holin-X, holin superfamily III, and CsbD-like: SEJ68459.1, SEJ68475.1, SEJ68493.1, SEJ68509.1, SEJ68529.1
Cysteine biosynthetic process from serine, and Cysteine-tRNA ligase: cysS, SEJ76720.1, cysS-2, SEK05247.1, SEK07713.1, SEK15075.1
Mixed, incl. Electron transporter, transferring electrons within the cyclic electron transport pathway of photosynthesis activity, and S-formylglutathione hydrolase activity: SEI86565.1, SEJ38390.1, SEJ38417.1, SEJ38441.1, SEJ38468.1, SEJ38492.1, SEJ38517.1, SEJ38545.1, SEJ38569.1, SEJ38591.1, SEJ50506.1, SEJ52737.1, SEK07553.1, SEK07556.1, SEK12712.1, SEK14253.1, SEK14255.1, SEK14706.1
Mixed, incl. Deglycase PfpI, and Protein of unknown function (DUF1328): SEJ38390.1, SEJ38417.1, SEJ38441.1, SEJ38468.1, SEJ38492.1
Electron transporter, transferring electrons within the cyclic electron transport pathway of photosynthesis activity, and Toxin metabolic process: SEI86565.1, SEJ38591.1, SEJ50506.1, SEJ52737.1, SEK14706.1
Mixed, incl. Universal stress protein family, and Hsp20/alpha crystallin family: SEJ08350.1, xerD, SEJ08408.1, SEJ41670.1, SEJ85510.1, SEJ83341.1, SEJ90671.1, SEJ98757.1, SEJ98789.1, SEK05276.1, SEK05283.1, SEK04266.1, SEK04301.1, SEK04332.1, SEK07946.1, SEK07951.1, SEK07960.1, SEK07988.1, SEK07990.1, SEK07992.1, SEK07995.1, SEK08000.1, SEK08006.1, SEK11898.1, SEK12886.1, SEK13941.1, SEK14046.1, SEK14049.1, SEK14067.1, SEK14539.1, SEK14548.1, SEK14549.1, SEK14550.1, SEK14551.1, SEK14552.1, SEK14553.1, SEK14554.1, SEK14555.1, SEK14563.1, SEK14564.1, SEK14565.1, SEK14566.1, SEK14567.1, SEK14568.1, SEK14966.1, SEK14968.1, SEK14980.1, SEK15339.1, SEK15722.1
Universal stress protein family, and Hsp20/alpha crystallin family: SEJ08350.1, xerD, SEJ08408.1, SEJ85510.1, SEJ83341.1, SEJ90671.1, SEK05276.1, SEK05283.1, SEK04266.1, SEK04301.1, SEK04332.1, SEK07946.1, SEK07951.1, SEK07960.1, SEK08000.1, SEK08006.1, SEK11898.1, SEK12886.1, SEK14046.1, SEK14049.1, SEK14067.1, SEK14539.1, SEK14548.1, SEK14563.1, SEK14564.1, SEK14565.1, SEK14566.1, SEK14567.1, SEK14568.1, SEK14966.1, SEK14968.1, SEK14980.1, SEK15722.1
Mixed, incl. Hsp20/alpha crystallin family, and Phosphoribosyl transferase domain: SEJ83341.1, SEK04266.1, SEK04332.1, SEK08000.1, SEK08006.1, SEK12886.1, SEK14046.1, SEK14049.1, SEK14067.1, SEK14563.1, SEK14564.1, SEK14565.1, SEK14566.1, SEK14567.1, SEK14568.1, SEK14966.1, SEK14968.1, SEK14980.1
Hsp20/alpha crystallin family, and Phosphoribosyl transferase domain: SEJ83341.1, SEK04266.1, SEK04332.1, SEK08000.1, SEK08006.1, SEK12886.1, SEK14046.1, SEK14049.1, SEK14067.1, SEK14566.1, SEK14966.1, SEK14968.1, SEK14980.1
Hsp20/alpha crystallin family: SEK04332.1, SEK12886.1, SEK14046.1, SEK14049.1, SEK14980.1
Ribosome hibernation promotion factor-like, and Universal stress protein A family: SEK14563.1, SEK14564.1, SEK14565.1, SEK14567.1, SEK14568.1
Universal stress protein family, and DNA integration: SEJ08350.1, xerD, SEJ08408.1, SEJ85510.1, SEJ90671.1, SEK05276.1, SEK05283.1, SEK04301.1, SEK07946.1, SEK07951.1, SEK07960.1, SEK11898.1, SEK14539.1, SEK14548.1, SEK15722.1
Universal stress protein family: SEJ85510.1, SEJ90671.1, SEK05276.1, SEK05283.1, SEK04301.1, SEK07960.1, SEK11898.1, SEK14539.1, SEK14548.1, SEK15722.1
Universal stress protein family: SEJ90671.1, SEK07960.1, SEK14539.1, SEK14548.1, SEK15722.1
Mixed, incl. CHAD domain, and Universal stress protein A family: SEJ41670.1, SEJ98757.1, SEJ98789.1, SEK13941.1, SEK14549.1, SEK14550.1, SEK14551.1, SEK14552.1, SEK14553.1, SEK14554.1, SEK14555.1, SEK15339.1
Mixed, incl. Universal stress protein A family, and MgtC/SapB/SrpB/YhiD family: SEK14549.1, SEK14550.1, SEK14551.1, SEK14552.1, SEK14553.1, SEK14554.1, SEK14555.1
Mixed, incl. L-serine biosynthetic process, and Serine dehydratase beta chain: SEJ40722.1, SEJ48575.1, SEJ50964.1, SEJ70537.1, SEJ71491.1, serC, SEJ84395.1, serC-2, SEK07739.1, SEK11710.1
CHAD domain, and CYTH domain: SEJ41670.1, SEJ98757.1, SEJ98789.1, SEK13941.1, SEK15339.1
Serine dehydratase beta chain, and C-terminal regulatory domain of Threonine dehydratase: SEJ40722.1, SEJ48575.1, SEJ70537.1, SEK07739.1, SEK11710.1
Mixed, incl. Potassium ion transport, and Cysteine dioxygenase type I: SEJ02795.1, SEJ23195.1, SEJ23215.1, SEJ18524.1, SEJ18547.1, SEJ18578.1, SEJ93543.1, SEJ99855.1, SEJ99864.1, SEK08768.1, SEK08773.1, SEK08777.1, SEK10893.1, SEK10897.1, SEK14039.1, SEK14041.1, SEK14544.1, SEK14545.1, SEK14546.1, SEK15502.1, SEK15719.1, SEK15720.1
Mixed, incl. Regulation of metal ion transport, and TrkA-C domain: SEJ02795.1, SEJ93543.1, SEJ99855.1, SEJ99864.1, SEK08768.1, SEK08773.1, SEK08777.1, SEK14039.1, SEK14041.1, SEK15502.1, SEK15719.1, SEK15720.1
Regulation of metal ion transport, and TrkA-C domain: SEJ02795.1, SEJ99855.1, SEJ99864.1, SEK15719.1, SEK15720.1
Mixed, incl. NADPH-dependent FMN reductase, and LOG family: SEJ23195.1, SEJ23215.1, SEJ18524.1, SEJ18547.1, SEJ18578.1, SEK10893.1, SEK10897.1, SEK14544.1, SEK14545.1, SEK14546.1
Mixed, incl. LOG family, and Flavodoxin-like fold: SEJ23195.1, SEJ23215.1, SEK14544.1, SEK14545.1, SEK14546.1
Mixed, incl. Flavodoxin/nitric oxide synthase, and O-acetyltransferase activity: SEJ18524.1, SEJ18547.1, SEJ18578.1, SEK10893.1, SEK10897.1
